UDP-alpha-D-xylose biosynthesis in Qipengyuania oceanensis

Class: Nucleotide-sugar biosynthesis. Proteins placed by automatic annotation (unreviewed entries).

Other members. Genes: GRI48_08740 (A0A844YDF5)
